Organism: Xenopus tropicalis

Inferred computationally, by protein orthology, from the curated human pathway; names of forms and residue numbers follow that pathway's proteins.

Steps (the source gives no order):

1. AKT-phosphorylated FOXO3 translocates to cytosol
Equation: phospho-foxo3 {O-phospho-L-serine at 253, O-phospho-L-serine at 315, O-phospho-L-threonine at 32} [nucleoplasm] → phospho-foxo3 {O-phospho-L-serine at 253, O-phospho-L-serine at 315, O-phospho-L-threonine at 32} [cytosol]
Evidence (PubMed): 15705661, 10102273, 11875118, 18391968

2. p-S10 CDKN1B translocates to the cytosol
Equation: phospho-cdkn1b {O-phospho-L-serine at 10} [nucleoplasm] → phospho-cdkn1b {O-phospho-L-serine at 10} [cytosol]
Positive regulators: XPO1 [nucleoplasm] | p-Y185,Y187 MAPK1 dimer [nucleoplasm]
Where:
  p-Y185,Y187 MAPK1 dimer = complex of 2 p-T185,Y187-MAPK1 (mapk1)
  p-T185,Y187-MAPK1 (mapk1): with O-phospho-L-threonine at 185, O4'-phospho-L-tyrosine at 187
Evidence (PubMed): 15314172, 9042862, 11726503

Participating genes (4): cdkn1b, foxo3, mapk1, xpo1

Pathway: Estrogen-dependent nuclear events downstream of ESR-membrane signaling
Reactome R-XTR-9634638

Part of: Extra-nuclear estrogen signaling

Evidence (PubMed): 15705661, 17037979, 21680538